Organism: Brassica rapa

Inferred computationally, by protein orthology, from the curated rice pathway; names of forms and residue numbers follow that pathway's proteins.

Steps:

1. Transcription of OsETR2
Outputs: Homologues of OsETR2
Compartment: nucleoplasm
Activators (+): Homologues of OsERF1
Where:
  Homologues of OsETR2 = any of A08p045720.1_BraROA, A10p002970.1_BraROA, A01p042980.1_BraROA, A01p057770.1_BraROA
  Homologues of OsERF1 = any of A08p019370.1_BraROA, A05p006290.1_BraROA, A01p010040.1_BraROA

Genes (7): A01p010040.1_BraROA, A01p042980.1_BraROA, A01p057770.1_BraROA, A05p006290.1_BraROA, A08p019370.1_BraROA, A08p045720.1_BraROA, A10p002970.1_BraROA

Pathway: Ethylene mediated signaling
Plant Reactome R-BRA-5225756; GO: ethylene-activated signaling pathway (GO:0009873)

Parent pathway: Ethylene biosynthesis and signaling